Steroid hormone biosynthesis in unclassified Ruminococcaceae (metagenomic species pangenome msp_0624)
Subsystem of Gut microbiome atlas model msp_0624, a genome-scale metabolic model of unclassified Ruminococcaceae (metagenomic species pangenome msp_0624). It holds 8 reactions.
The model file names no subsystems; reactions are grouped by the subsystem or pathway that their identifiers have in BiGG, VMH, KEGG or MetaCyc, so a group may be only a fragment of its pathway.

1. Testosterone:NAD+ oxidoreductase, EC 1.1.1.51, 1.1.1.63, 1.1.1.239
   NADH + H+ + Androstenedione => NAD + Testosterone  (cytosol)

2. Estrone 3-sulfate sulfohydrolase, EC 3.1.6.1
   H2O + Estrone 3-sulfate => Sulfate + H+ + Estrone  (cytosol)

3. Estradiol-17beta:NAD+ 17-oxidoreductase, EC 1.1.1.51, 1.1.1.62
   NADH + H+ + Estrone => NAD + Estradiol  (cytosol)

4. Estradiol-17beta:NADP+ 17-oxidoreductase, EC 1.1.1.51, 1.1.1.62
   NADPH + H+ + Estrone => NADP + Estradiol  (cytosol)

5. Estriol:NAD+ 17-oxidoreductase, EC 1.1.1.62
   NADH + H+ + 16alpha-Hydroxyestrone => NAD + Estriol  (cytosol)

6. Estriol:NADP+ 17-oxidoreductase, EC 1.1.1.62
   NADP + Estriol <=> NADPH + H+ + 16alpha-Hydroxyestrone  (cytosol)

7. 11beta,17beta-dihydroxy-4-androsten-3-one:NAD+ 17-oxidoreductase, EC 1.1.1.62
   NADH + H+ + 4-Androsten-11beta-ol-3,17-dione => NAD + 11beta-Hydroxytestosterone  (cytosol)

8. 11beta,17beta-dihydroxy-4-androsten-3-one:NADP+ 17-oxidoreductase, EC 1.1.1.62
   NADP + 11beta-Hydroxytestosterone <=> NADPH + H+ + 4-Androsten-11beta-ol-3,17-dione  (cytosol)